Organism: Mus musculus

Inferred computationally, by protein orthology, from the curated human pathway; names of forms and residue numbers follow that pathway's proteins.

Steps (the source gives no order):

1. GSTM4 dimer transfers GSH to 13(S),14(S)-epoxy-DHA to form MCTR1
Equation: 13(S),14(S)-epoxy-DHA + GSH -> MCTR1
Compartment: cytosol
Catalysed by: GSTM4 dimer, glutathione transferase activity (EC 2.5.1.18)
Where:
  13(S),14(S)-epoxy-DHA = (13S,14S)-epoxy-(4Z,7Z,9E,11E,16Z,19Z)-docosahexaenoate
  GSH = glutathionate(1-)
  MCTR1 = (13R)-S-glutathionyl-(14S)-hydroxy-(4Z,7Z,9E,11E,16Z,19Z)-docosahexaenoate(2-)
  GSTM4 dimer = complex of 2 GSTM4
PMID: 25324525, 27791009, 26881986
Follows, from another pathway: ALOX12:Fe2+ dehydrogenates 14(S)-Hp-DHA to 13(S),14(S)-epoxy-DHA

2. LTC4S trimer transfers GSH to 13(S),14(S)-epoxy-DHA to form MCTR1
Equation: 13(S),14(S)-epoxy-DHA + GSH -> MCTR1
Compartment: cytosol
Catalysed by: LTC4S trimer [endoplasmic reticulum membrane], glutathione transferase activity (EC 2.5.1.18)
Where:
  LTC4S trimer = complex of 3 LTC4S
PMID: 25324525, 27791009, 26881986

Participating genes (2): Gstm4, Ltc4s

These steps make up the pathway: Biosynthesis of maresin conjugates in tissue regeneration (MCTR)
Reactome R-MMU-9026762; GO: long-chain fatty acid biosynthetic process (GO:0042759)

Parent pathway: Biosynthesis of DHA-derived sulfido conjugates

PMID: 27791009, 28802833